AMP biosynthesis via de novo pathway in Thalassobacillus cyri

Class: Purine metabolism. Proteins placed by automatic annotation (unreviewed entries).

Sub-pathway: AMP from IMP
Step 1 of 2: adenylosuccinate synthase (EC 6.3.4.4). Genes: purA (SAMN05421743_102104, A0A1H3XBI6)
  IMP + L-aspartate + GTP = N(6)-(1,2-dicarboxyethyl)-AMP + GDP + phosphate + 2 H(+) [RHEA:15753]
Step 2 of 2: adenylosuccinate lyase (EC 4.3.2.2). Genes: SAMN05421743_11039 (A0A1H4F018)
  (2S)-2-[5-amino-1-(5-phospho-beta-D-ribosyl)imidazole-4-carboxamido]succinate = 5-amino-1-(5-phospho-beta-D-ribosyl)imidazole-4-carboxamide + fumarate [RHEA:23920]
  N(6)-(1,2-dicarboxyethyl)-AMP = fumarate + AMP [RHEA:16853]
